Hopanoid biosynthesis in Shimazuella alba

Class: Secondary metabolite biosynthesis. Proteins placed by automatic annotation (unreviewed entries).

Other members. Genes: GSM42_13495 (A0A6I4VXU1)
